Organism: Cognatishimia maritima. Proteins placed by automatic annotation (unreviewed entries).

Sub-pathway: glycine from L-threonine
Step 2 of 2: glycine C-acetyltransferase (EC 2.3.1.29). Genes: kbl (SAMN04488044_2581, A0A1M5T4N5)
  glycine + acetyl-CoA = (2S)-2-amino-3-oxobutanoate + CoA [RHEA:20736]

Pathway: L-threonine degradation via oxydo-reductase pathway (amino-acid degradation) in Cognatishimia maritima.
